One subsystem of 2137581.3 (emmamglass/ProbioticsAndWomensHealth), a genome-scale metabolic model of Ellagibacter isourolithinifaciens: 8 reactions and 18 genes.
The model file names no subsystems; reactions are grouped by the subsystem or pathway that their identifiers have in BiGG, VMH, KEGG or MetaCyc, so a group may be only a fragment of its pathway.
Gene identifiers with a prefix, such as goc:CXX93_12790, appear to be sequence matches in KEGG and can belong to other species.

- Selenite + 3 NADPH + 4 H+ <-> Selenide + 3 H2O + 3 NADP in the cytosol. Hydrogen selenide:NADP+ oxidoreductase (EC 1.8.1.-, 1.8.1.9), encoded by goc:CXX93_12790 or ele:Elen_1892 or alm:AO498_15540.
- H2O + ATP + Selenide <-> Phosphate + AMP + H+ + Selenophosphate in the cytosol. Selenide,Water Dikinase (EC 2.7.9.3), encoded by ele:Elen_1684.
- Selenophosphate + L-Seryl-tRNA(Sec) <-> L-Selenocysteinyl-tRNA(Sec) + Phosphate + 2 H+ in the cytosol. Selenocysteine synthase (EC 2.9.1.1), encoded by shi:Shel_25310.
- Methylselenic acid + 2 NADPH + 3 H+ <-> Methaneselenol + 2 H2O + 2 NADP in the cytosol. methaneselenol:NADP+ oxidoreductase (EC 1.8.1.9), encoded by goc:CXX93_12790 or ele:Elen_1892 or alm:AO498_15540.
- Selenate + ATP <-> Adenylylselenate + PPi in the cytosol. ATP:selenate adenylyltransferase (EC 2.7.7.4), encoded by actp:B6G06_02445 or hdt:HYPDE_32503 or ahu:A6A40_03165 or ssam:E3D00_04020 or ocm:CBP12_04055 or pmob:HG718_01310.
- O-Phosphorylhomoserine + Selenocysteine <-> Selenocystathionine + Phosphate in the cytosol. O-phosphorylhomoserine phosphate-lyase (adding selenocysteine) (EC 2.5.1.48), encoded by cbac:JI75_06640.
- H2O + Selenocystathionine <-> NH3 + Pyruvate + Selenohomocysteine in the cytosol. Selenocystathionine L-homocysteine-lyase (deaminating) (EC 4.4.1.8), encoded by shi:Shel_10650.
- 5-Methyltetrahydropteroyltri-L-glutamate + Selenohomocysteine <-> Tetrahydropteroyltri-L-glutamate + Selenomethionine in the cytosol. 5-methyltetrahydropteroyltri-L-glutamate:L-selenohomocysteine Se-methyltransferase (EC 2.1.1.13, 2.1.1.14), encoded by ele:Elen_2573 or daa:AKL17_2636 or apv:Apar_0268 or eel:EUBELI_01383 or aeq:AEQU_0205.

Genes: goc:CXX93_12790, ele:Elen_1892, alm:AO498_15540, shi:Shel_25310, ele:Elen_1684, actp:B6G06_02445, hdt:HYPDE_32503, ahu:A6A40_03165, ssam:E3D00_04020, ocm:CBP12_04055, pmob:HG718_01310, ele:Elen_2573, daa:AKL17_2636, apv:Apar_0268, eel:EUBELI_01383, aeq:AEQU_0205, cbac:JI75_06640, shi:Shel_10650

Subsystem: Selenocompound metabolism